Purine salvage in Salinibacterium UTAS2018

Genome GCF_004118935.1 (Actinomycetota); 2 of 5 orthologous groups present.

- XapA, Purine nucleoside phosphorylase (COG0005; EC 2.4.2.1): ESZ53_RS12645 (WP_129073151.1, 278 aa)
  (1) a purine D-ribonucleoside + phosphate = a purine nucleobase + alpha-D-ribose 1-phosphate. (2) a purine 2'-deoxy-D-ribonucleoside + phosphate = a purine nucleobase + 2-deoxy-alpha-D-ribose 1-phosphate
- HptA, Hypoxanthine-guanine phosphoribosyltransferase (COG0634; EC 2.4.2.8): ESZ53_RS07880 (WP_129072323.1, 183 aa)
  IMP + diphosphate = hypoxanthine + 5-phospho-alpha-D-ribose 1-diphosphate
Not found in this genome: DeoD (COG0813), Apt (COG0503), Hpt1 (COG2236)
